One subsystem of KBase model GCF_000196235.1, a genome-scale metabolic model of Arthrobacter sp. FB24: 19 reactions and 31 genes.
The model file names no subsystems; reactions are grouped by the subsystem or pathway that their identifiers have in BiGG, VMH, KEGG or MetaCyc, so a group may be only a fragment of its pathway.

1. (2S,3S)-3-hydroxy-2-methylbutanoyl-CoA:NAD+ oxidoreductase, EC 1.1.1.178, 1.1.1.35
   NAD + 2-methyl-3-hydroxy-butyryl-CoA <=> NADH + H+ + 2-Methylacetoacetyl-CoA  (cytosol)
   Genes: ARTH_RS03115 and ARTH_RS04530 and ARTH_RS08395
   KEGG R04203

2. acetyl-CoA:propanoyl-CoA 2-C-acetyltransferase, EC 2.3.1.16, 2.3.1.9
   Acetyl-CoA + Propionyl-CoA <=> CoA + 2-Methylacetoacetyl-CoA  (cytosol)
   Genes: ARTH_RS20675 and ARTH_RS16570 and ARTH_RS05885 and ARTH_RS10835 and ARTH_RS15165 and ARTH_RS08400 and ARTH_RS10665 and ARTH_RS02495
   KEGG R00927

3. 2-methylpropanoyl-CoA:enzyme N6-(dihydrolipoyl)lysine S-(2-methylpropanoyl)transferase, EC 2.3.1.168
   Dihydrolipoamide + Isobutyryl-CoA <=> CoA + S-(2-Methylpropionyl)-dihydrolipoamide  (cytosol)
   Genes: ARTH_RS13035 and ARTH_RS08180 and ARTH_RS16210 and ARTH_RS20430 and ARTH_RS07025
   KEGG R02662

4. rxn07431, EC 1.2.4.4
   Lipoamide + 2-Methyl-1-hydroxypropyl-TPP <=> TPP + S-(2-Methylpropionyl)-dihydrolipoamide  (cytosol)
   Genes: ARTH_RS07015 and ARTH_RS16215 and ARTH_RS16220 and ARTH_RS13030
   KEGG R07600

5. rxn07434, EC 1.2.4.4
   TPP + H+ + 3MOP => CO2 + 2-Methyl-1-hydroxybutyl-TPP  (cytosol)
   Genes: ARTH_RS07015 and ARTH_RS16215 and ARTH_RS16220 and ARTH_RS13030
   KEGG R07603

6. rxn07435, EC 1.2.4.4
   Lipoamide + 2-Methyl-1-hydroxybutyl-TPP <=> TPP + S-(2-Methylbutanoyl)-dihydrolipoamide-E  (cytosol)
   Genes: ARTH_RS07015 and ARTH_RS16215 and ARTH_RS16220 and ARTH_RS13030
   KEGG R07604

7. rxn07433, EC 1.2.4.4
   Lipoamide + 3-Methyl-1-hydroxybutyl-TPP <=> TPP + S-(3-Methylbutanoyl)-dihydrolipoamide-E  (cytosol)
   Genes: ARTH_RS07015 and ARTH_RS16215 and ARTH_RS16220 and ARTH_RS13030
   KEGG R07602

8. rxn07430, EC 1.2.4.4
   TPP + H+ + 3-Methyl-2-oxobutanoate => CO2 + 2-Methyl-1-hydroxypropyl-TPP  (cytosol)
   Genes: ARTH_RS07015 and ARTH_RS16215 and ARTH_RS16220 and ARTH_RS13030
   KEGG R07599

9. rxn07432, EC 1.2.4.4
   TPP + H+ + 4MOP => CO2 + 3-Methyl-1-hydroxybutyl-TPP  (cytosol)
   Genes: ARTH_RS07015 and ARTH_RS16215 and ARTH_RS16220 and ARTH_RS13030
   KEGG R07601

10. 3-methylbutanoyl-CoA:enzyme N6-(dihydrolipoyl)lysine S-(3-methylbutanoyl)transferase, EC 2.3.1.168
   Dihydrolipoamide + Isovaleryl-CoA <=> CoA + S-(3-Methylbutanoyl)-dihydrolipoamide-E  (cytosol)
   Genes: ARTH_RS13035 and ARTH_RS08180 and ARTH_RS16210 and ARTH_RS20430 and ARTH_RS07025
   KEGG R04097

11. (S)-2-methylbutanoyl-CoA:enzyme N6-(dihydrolipoyl)lysine S-(2-methylbutanoyl)transferase, EC 2.3.1.168
   Dihydrolipoamide + 2-Methylbutyryl-CoA <=> CoA + S-(2-Methylbutanoyl)-dihydrolipoamide-E  (cytosol)
   Genes: ARTH_RS13035 and ARTH_RS08180 and ARTH_RS16210 and ARTH_RS20430 and ARTH_RS07025
   KEGG R03174

12. L-Isoleucine:2-oxoglutarate aminotransferase, EC 2.6.1.42
   2-Oxoglutarate + L-Isoleucine <=> L-Glutamate + 3MOP  (cytosol)
   Genes: ARTH_RS12830
   KEGG R02199

13. L-Valine:2-oxoglutarate aminotransferase, EC 2.6.1.42, 2.6.1.6
   2-Oxoglutarate + L-Valine <=> L-Glutamate + 3-Methyl-2-oxobutanoate  (cytosol)
   Genes: ARTH_RS12830
   KEGG R01214

14. L-Leucine:2-oxoglutarate aminotransferase, EC 2.6.1.42, 2.6.1.6, 2.6.1.67
   2-Oxoglutarate + L-Leucine <=> L-Glutamate + 4MOP  (cytosol)
   Genes: ARTH_RS12830
   KEGG R01090

15. (S)-3-Hydroxyisobutyryl-CoA hydro-lyase, EC 4.2.1.17
   H2O + Methacrylyl-CoA <=> (S)-3-Hydroxyisobutyryl-CoA  (cytosol)
   Genes: ARTH_RS08395 and ARTH_RS02175 and ARTH_RS16305 and ARTH_RS04715 and ARTH_RS05470 and ARTH_RS09420 and ARTH_RS16565
   KEGG R04224

16. (S)-3-Hydroxyisobutyryl-CoA hydrolase, EC 3.1.2.4
   H2O + (S)-3-Hydroxyisobutyryl-CoA => CoA + H+ + 3-Hydroxyisobutyrate  (cytosol)
   Genes: ARTH_RS02165
   KEGG R05064

17. (2S,3S)-3-Hydroxy-2-methylbutanoyl-CoA hydro-liase, EC 4.2.1.17
   2-methyl-3-hydroxy-butyryl-CoA <=> H2O + Tiglyl-CoA  (cytosol)
   Genes: ARTH_RS08395 and ARTH_RS02175 and ARTH_RS05470 and ARTH_RS04715 and ARTH_RS16305 and ARTH_RS09420 and ARTH_RS16565
   KEGG R04204

18. 3-Methylbutanoyl-CoA:(acceptor) 2,3-oxidoreductase, EC 1.3.8.4, 1.3.99.10, 1.3.99.3
   FADH2 + Dimethylacryloyl-CoA => FAD + H+ + Isovaleryl-CoA  (cytosol)
   Genes: ARTH_RS07045
   KEGG R04095

19. 3-Methylcrotonoyl-CoA:carbon-dioxide ligase (ADP-forming), EC 6.4.1.4
   ATP + H2CO3 + Dimethylacryloyl-CoA <=> ADP + Phosphate + H+ + 3-Methylglutaconyl-CoA  (cytosol)
   Genes: ARTH_RS07040 or ARTH_RS07035
   KEGG R04138

Genes: ARTH_RS07015, ARTH_RS16215, ARTH_RS16220, ARTH_RS13030, ARTH_RS02165, ARTH_RS03115, ARTH_RS04530, ARTH_RS08395, ARTH_RS13035, ARTH_RS08180, ARTH_RS16210, ARTH_RS20430, ARTH_RS07025, ARTH_RS12830, ARTH_RS02175, ARTH_RS16305, ARTH_RS04715, ARTH_RS05470, ARTH_RS09420, ARTH_RS16565, ARTH_RS07045, ARTH_RS07040, ARTH_RS07035, ARTH_RS20675, ARTH_RS16570, ARTH_RS05885, ARTH_RS10835, ARTH_RS15165, ARTH_RS08400, ARTH_RS10665, ARTH_RS02495

Subsystem: Valine, leucine and isoleucine degradation